Organism: Magnolia biondii
Source: MapMan bin assignment (PLAZA 5.0)

Dehydrogenase (2):
MBI14_g13656_MAGBIO, MBI14_g41835_MAGBIO

Delta-1-pyrroline-5-carboxylate dehydrogenase (1):
MBI04_g05752_MAGBIO

MapMan bin: Amino acid metabolism > degradation > proline
Identifier: 4.2.3
Parent bin: Amino acid metabolism > degradation
Child terms with annotated genes: Amino acid metabolism > degradation > proline > proline dehydrogenase (2); Amino acid metabolism > degradation > proline > delta-1-pyrroline-5-carboxylate dehydrogenase (1)
